A KEGG organism pathway
Organism: Mycobacterium florentinum (Prokaryotes > Bacteria > Actinomycetota > Mycobacterium)
Derived from the reference map by orthology, which does not show that the pathway is active here.

Reaction sequence 1
(1) D-Fructose 6-phosphate => D-Glucosamine 6-phosphate. L-Glutamine + D-Fructose 6-phosphate <=> L-Glutamate + D-Glucosamine 6-phosphate (R00768, EC 2.6.1.16). Catalysed by glutamine---fructose-6-phosphate transaminase (isomerizing): glmS (MFLOJ_24630).
(2) D-Glucosamine 6-phosphate <=> alpha-D-Glucosamine 1-phosphate. alpha-D-Glucosamine 1-phosphate <=> D-Glucosamine 6-phosphate (R02060, EC 5.4.2.10). Catalysed by phosphoglucosamine mutase: glmM (MFLOJ_24710).
(3) alpha-D-Glucosamine 1-phosphate => N-Acetyl-alpha-D-glucosamine 1-phosphate. Acetyl-CoA + alpha-D-Glucosamine 1-phosphate <=> CoA + N-Acetyl-alpha-D-glucosamine 1-phosphate (R05332, EC 2.3.1.157). Catalysed by bifunctional UDP-N-acetylglucosamine pyrophosphorylase / glucosamine-1-phosphate N-acetyltransferase: glmU (MFLOJ_46750).
(4) N-Acetyl-alpha-D-glucosamine 1-phosphate => UDP-N-acetyl-alpha-D-glucosamine. UTP + N-Acetyl-alpha-D-glucosamine 1-phosphate <=> Diphosphate + UDP-N-acetyl-alpha-D-glucosamine (R00416, EC 2.7.7.23). Catalysed by bifunctional UDP-N-acetylglucosamine pyrophosphorylase / glucosamine-1-phosphate N-acetyltransferase: glmU.
(5) UDP-N-acetyl-alpha-D-glucosamine => UDP-N-acetyl-3-(1-carboxyvinyl)-D-glucosamine. Phosphoenolpyruvate + UDP-N-acetyl-alpha-D-glucosamine <=> UDP-N-acetyl-3-(1-carboxyvinyl)-D-glucosamine + Orthophosphate (R00660, EC 2.5.1.7). Catalysed by UDP-N-acetylglucosamine 1-carboxyvinyltransferase: murA (MFLOJ_50100).
(6) UDP-N-acetyl-3-(1-carboxyvinyl)-D-glucosamine => UDP-N-acetylmuramate. UDP-N-acetylmuramate + NAD+ <=> UDP-N-acetyl-3-(1-carboxyvinyl)-D-glucosamine + NADH + H+ (R03191, EC 1.3.1.98). Catalysed by UDP-N-acetylmuramate dehydrogenase: murB (MFLOJ_27720). Alternatively: UDP-N-acetylmuramate + NADP+ <=> UDP-N-acetyl-3-(1-carboxyvinyl)-D-glucosamine + NADPH + H+ (R03192, EC 1.3.1.98). Catalysed by UDP-N-acetylmuramate dehydrogenase: murB.

Reaction sequence 2
(1) alpha-D-Glucose => alpha-D-Glucose 6-phosphate. ATP + alpha-D-Glucose <=> ADP + alpha-D-Glucose 6-phosphate (R01786, EC 2.7.1.2). Catalysed by glucokinase: MFLOJ_26130. Alternatively: Polyphosphate + alpha-D-Glucose <=> Polyphosphate + alpha-D-Glucose 6-phosphate (R02189, EC 2.7.1.63). Catalysed by polyphosphate glucokinase: ppgK (MFLOJ_14180).
(2) alpha-D-Glucose 6-phosphate <=> D-Glucose 1-phosphate. D-Glucose 1-phosphate <=> alpha-D-Glucose 6-phosphate (R00959, EC 5.4.2.2). Catalysed by phosphoglucomutase: pgm (MFLOJ_18780).
(3) D-Glucose 1-phosphate <=> UDP-glucose. UTP + D-Glucose 1-phosphate <=> Diphosphate + UDP-glucose (R00289, EC 2.7.7.9). Catalysed by UTP--glucose-1-phosphate uridylyltransferase: galU (MFLOJ_45960).

Reaction sequence 3
(1) D-Fructose 6-phosphate <=> D-Mannose 6-phosphate. D-Mannose 6-phosphate <=> D-Fructose 6-phosphate (R00772, EC 5.3.1.8). Catalysed by mannose-6-phosphate isomerase: manA (MFLOJ_22010).
(2) D-Mannose 6-phosphate <=> D-Mannose 1-phosphate (R01818, EC 5.4.2.8). Catalysed by phosphomannomutase: manB_1 (MFLOJ_22030), pmmB (MFLOJ_22640).
(3) D-Mannose 1-phosphate <=> GDP-mannose. GTP + D-Mannose 1-phosphate <=> Diphosphate + GDP-mannose (R00885, EC 2.7.7.13). Catalysed by mannose-1-phosphate guanylyltransferase: manB_2 (MFLOJ_22110).

Reaction sequence 4
(1) alpha-D-Galactose => alpha-D-Galactose 1-phosphate. ATP + alpha-D-Galactose <=> ADP + alpha-D-Galactose 1-phosphate (R01092, EC 2.7.1.6). Catalysed by galactokinase: galK (MFLOJ_26500).
(2) alpha-D-Galactose 1-phosphate <=> UDP-alpha-D-galactose. UDP-glucose + alpha-D-Galactose 1-phosphate <=> D-Glucose 1-phosphate + UDP-alpha-D-galactose (R00955, EC 2.7.7.12). Catalysed by UDPglucose--hexose-1-phosphate uridylyltransferase: galT (MFLOJ_26510).

Reaction sequence 5
(1) UDP-glucose => UDP-glucuronate. UDP-glucose + H2O + 2 NAD+ <=> UDP-glucuronate + 2 NADH + 2 H+ (R00286, EC 1.1.1.22). Catalysed by UDPglucose 6-dehydrogenase: udgA (MFLOJ_29620).
(2) UDP-glucuronate <=> UDP-D-galacturonate (R01385, EC 5.1.3.6). Catalysed by UDP-glucuronate 4-epimerase: MFLOJ_04570, MFLOJ_43510.

Reaction sequence 6
(1) UDP-glucose <=> UDP-alpha-D-galactose (R00291, EC 5.1.3.2). Catalysed by UDP-glucose 4-epimerase: MFLOJ_27530, galE1 (MFLOJ_39920).
(2) UDP-alpha-D-galactose <=> UDP-alpha-D-galactofuranose (R00505, EC 5.4.99.9). Catalysed by UDP-galactopyranose mutase: glf (MFLOJ_36430).

Further reactions
- N-Acetyl-D-glucosamine 6-phosphate => D-Glucosamine 6-phosphate. N-Acetyl-D-glucosamine 6-phosphate + H2O <=> D-Glucosamine 6-phosphate + Acetate (R02059, EC 3.5.1.25). Catalysed by N-acetylglucosamine-6-phosphate deacetylase: nagA (MFLOJ_22960).
- Chitobiose => N-Acetyl-D-glucosamine. Chitobiose + H2O <=> 2 N-Acetyl-D-glucosamine (R00022, EC 3.2.1.52). Catalysed by beta-N-acetylhexosaminidase: MFLOJ_24270, MFLOJ_30660.
- alpha-D-Glucose 6-phosphate <=> beta-D-Fructose 6-phosphate (R02740, EC 5.3.1.9). Catalysed by glucose-6-phosphate isomerase: pgi (MFLOJ_45630).
- alpha-D-Glucose 6-phosphate <=> D-Fructose 6-phosphate (R13199, EC 5.3.1.9). Catalysed by glucose-6-phosphate isomerase: pgi.
- D-Glucose 1-phosphate <=> ADP-glucose. ATP + D-Glucose 1-phosphate <=> Diphosphate + ADP-glucose (R00948, EC 2.7.7.27). Catalysed by glucose-1-phosphate adenylyltransferase: glgC (MFLOJ_48810).
- D-Glucose 1-phosphate <=> CDP-glucose. CTP + D-Glucose 1-phosphate <=> Diphosphate + CDP-glucose (R00956, EC 2.7.7.33). Catalysed by glucose-1-phosphate cytidylyltransferase: MFLOJ_10740.
- D-Glucose 1-phosphate => dTDP-glucose. dTTP + D-Glucose 1-phosphate <=> Diphosphate + dTDP-glucose (R02328, EC 2.7.7.24). Catalysed by glucose-1-phosphate thymidylyltransferase: rmlA (MFLOJ_29590).
- UDP-L-arabinose <=> UDP-L-arabinofuranose (R09009, EC 5.4.99.9). Catalysed by UDP-galactopyranose mutase: glf.
- D-Fructose => D-Fructose 6-phosphate. ATP + D-Fructose <=> ADP + D-Fructose 6-phosphate (R00760, EC 2.7.1.4). Catalysed by fructokinase: MFLOJ_45170.

The pathway described above: Amino sugar and nucleotide sugar metabolism - Mycobacterium florentinum
KEGG pathway mfj00520
Class: Metabolism > Glycan biosynthesis and metabolism

Modules complete in this genome
- UDP-Glc biosynthesis, Glc => UDP-Glc (M00549)
- UDP-Gal biosynthesis, Gal => UDP-Gal (M00554)
- UDP-GlcNAc biosynthesis, prokaryotes, Fru-6P => UDP-GlcNAc (M00909)
- UDP-MurNAc biosynthesis, Fru-6P => UDP-MurNAc (M00995)
- UDP-GlcA/GalA biosynthesis, UDP-Glc => UDP-GlcA => UDP-GalA (M00999)
- UDP-Galf biosynthesis, UDP-Glc => UDP-Galf (M01004)
- GDP-Man biosynthesis, Fru-6P => GDP-Man (M01000)
